Methionine biosynthesis in Rhodophyticola CCM32

Genome GCF_004751985.1 (Alphaproteobacteria); 7 of 10 orthologous groups present.

- ThrA, Homoserine dehydrogenase (COG0460; EC 1.1.1.3): E2K80_RS11170 (WP_135375078.1, 428 aa)
- MetA, Homoserine O-succinyltransferase (COG1897; EC 2.3.1.46): E2K80_RS05985 (WP_135373685.1, 312 aa)
- MetC, Cystathionine gamma-synthase (COG0626; EC 2.5.1.48): E2K80_RS02535 (WP_135372457.1, 397 aa), E2K80_RS07490 (WP_135374193.1, 395 aa)
- MET17, O-acetylhomoserine sulfhydrylase (COG2873; EC 2.5.1.49): E2K80_RS09430 (WP_135374782.1, 430 aa)
- MetH1, Methionine synthase I (cobalamin-dependent), methyltransferase domain (COG0646; EC 2.1.1.13): E2K80_RS12585 (WP_135375316.1, 338 aa)
- MetH2, Methionine synthase I, cobalamin-binding domain (COG1410; EC 2.1.1.13): E2K80_RS06260 (WP_135373770.1, 321 aa)
- MetK, S-adenosylmethionine synthetase (COG0192; EC 2.5.1.6): E2K80_RS13190 (WP_135375421.1, 394 aa)
Not found in this genome: MET2 (COG2021), MetE (COG0620), MetK2 (COG1812)
